# Lipid metabolism > fatty acid synthesis > acetyl-CoA generation > acetyl-CoA synthetase

Organism: Arabidopsis thaliana
Source: MapMan bin assignment (Mercator4 X4, Ensembl Plants 39)

Genes assigned to this bin (1):
- ACS (acetyl-CoA synthetase)

Identifier: 5.1.3.3
Parent bin: Lipid metabolism > fatty acid synthesis > acetyl-CoA generation
